A KEGG organism pathway
Organism: Streptomyces hundungensis (Prokaryotes > Bacteria > Actinomycetota > Streptomyces)
Projected from a reference pathway through KEGG orthologs, so not all of it need apply to this organism.

Reaction sequence 1:
Step 1: 3-Phospho-D-glycerate => 3-Phosphonooxypyruvate. 3-Phospho-D-glycerate + NAD+ <=> 3-Phosphonooxypyruvate + NADH + H+ (R01513, EC 1.1.1.95). Catalysed by D-3-phosphoglycerate dehydrogenase / 2-oxoglutarate reductase: serA_1 (DWB77_02383).
Step 2: 3-Phosphonooxypyruvate => O-Phospho-L-serine. O-Phospho-L-serine + 2-Oxoglutarate <=> 3-Phosphonooxypyruvate + L-Glutamate (R04173, EC 2.6.1.52). Catalysed by phosphoserine aminotransferase: serC (DWB77_04302).
Step 3: O-Phospho-L-serine => L-Serine. O-Phospho-L-serine + H2O <=> L-Serine + Orthophosphate (R00582, EC 3.1.3.3). Catalysed by phosphoserine phosphatase: serB2 (DWB77_03871), DWB77_05917.

Reaction sequence 2:
Step 1: 5-Amino-6-(1-D-ribitylamino)uracil => 5-Amino-5-(4-hydroxybenzyl)-6-(D-ribitylimino)-5,6-dihydrouracil. 5-Amino-6-(1-D-ribitylamino)uracil + L-Tyrosine + S-Adenosyl-L-methionine <=> 5-Amino-5-(4-hydroxybenzyl)-6-(D-ribitylimino)-5,6-dihydrouracil + Iminoglycine + L-Methionine + 5'-Deoxyadenosine (R12161, EC 2.5.1.147). Catalysed by FO synthase: fbiC (DWB77_04425).
Step 2: 5-Amino-5-(4-hydroxybenzyl)-6-(D-ribitylimino)-5,6-dihydrouracil => 7,8-Didemethyl-8-hydroxy-5-deazariboflavin. 5-Amino-5-(4-hydroxybenzyl)-6-(D-ribitylimino)-5,6-dihydrouracil + S-Adenosyl-L-methionine <=> 7,8-Didemethyl-8-hydroxy-5-deazariboflavin + Ammonia + L-Methionine + 5'-Deoxyadenosine (R12162, EC 4.3.1.32). Catalysed by FO synthase: fbiC.
Step 3: New starting compound: (2S)-2-Phospholactate => (2S)-Lactyl-2-diphospho-5'-guanosine. (2S)-2-Phospholactate + GTP <=> (2S)-Lactyl-2-diphospho-5'-guanosine + Diphosphate (R09397, EC 2.7.7.68). Catalysed by 2-phospho-L-lactate/phosphoenolpyruvate guanylyltransferase: cofC_2 (DWB77_02325).
Step 4: (2S)-Lactyl-2-diphospho-5'-guanosine + 7,8-Didemethyl-8-hydroxy-5-deazariboflavin => Coenzyme F420-0. 7,8-Didemethyl-8-hydroxy-5-deazariboflavin + (2S)-Lactyl-2-diphospho-5'-guanosine <=> Coenzyme F420-0 + GMP (R09398, EC 2.7.8.28). Catalysed by LPPG:FO 2-phospho-L-lactate transferase: cofD (DWB77_04647).
Step 5: Coenzyme F420-0 => Coenzyme F420-1. Coenzyme F420-0 + GTP + L-Glutamate <=> Coenzyme F420-1 + GDP + Orthophosphate (R09399, EC 6.3.2.31). Catalysed by dehydro coenzyme F420 reductase / coenzyme F420-0:L-glutamate ligase / coenzyme F420-1:gamma-L-glutamate ligase: fbiB_2 (DWB77_04646).
Step 6: Coenzyme F420-1 => Coenzyme F420. Coenzyme F420-1 + GTP + L-Glutamate <=> Coenzyme F420 + GDP + Orthophosphate (R09400, EC 6.3.2.34). Catalysed by dehydro coenzyme F420 reductase / coenzyme F420-0:L-glutamate ligase / coenzyme F420-1:gamma-L-glutamate ligase: fbiB_2.

Reaction sequence 3 (genes listed for only part of it):
Step 1: D-Ribulose 5-phosphate + Formaldehyde => D-arabino-Hex-3-ulose 6-phosphate. Reaction R05338. No gene is listed for this step.
Step 2: D-arabino-Hex-3-ulose 6-phosphate => D-Fructose 6-phosphate. Reaction R05339. No gene is listed for this step.
Step 3: D-Fructose 6-phosphate => D-Fructose 1,6-bisphosphate. ATP + D-Fructose 6-phosphate <=> ADP + D-Fructose 1,6-bisphosphate (R00756, EC 2.7.1.11). Catalysed by ATP-dependent phosphofructokinase / diphosphate-dependent phosphofructokinase: pfkA2_1 (DWB77_02494), pfp (DWB77_05610), pfkA2_2 (DWB77_06493).
Step 4: D-Fructose 1,6-bisphosphate <=> D-Glyceraldehyde 3-phosphate. D-Fructose 1,6-bisphosphate <=> Glycerone phosphate + D-Glyceraldehyde 3-phosphate (R01068, EC 4.1.2.13). Catalysed by fructose-bisphosphate aldolase, class II: kbaY (DWB77_01361), fba (DWB77_04135).

Further reactions:
- Glycine => L-Serine. 5,10-Methylenetetrahydrofolate + Glycine + H2O <=> Tetrahydrofolate + L-Serine (R00945, EC 2.1.2.1). Catalysed by glycine hydroxymethyltransferase: glyA_1 (DWB77_01201), glyA2 (DWB77_02429), glyA_2 (DWB77_02559), glyA_3 (DWB77_03072).
- 2-Phospho-D-glycerate <=> Phosphoenolpyruvate. 2-Phospho-D-glycerate <=> Phosphoenolpyruvate + H2O (R00658, EC 4.2.1.11). Catalysed by enolase 1/2/3: eno (DWB77_04577).
- Phosphoenolpyruvate => Oxaloacetate. Orthophosphate + Oxaloacetate <=> H2O + Phosphoenolpyruvate + CO2 (R00345, EC 4.1.1.31). Catalysed by phosphoenolpyruvate carboxylase: ppc (DWB77_04543).
- Oxaloacetate => (S)-Malate. (S)-Malate + NAD+ <=> Oxaloacetate + NADH + H+ (R00342, EC 1.1.1.37). Catalysed by malate dehydrogenase: mdh (DWB77_03097).
- Acetate <=> Acetyl phosphate. ATP + Acetate <=> ADP + Acetyl phosphate (R00315, EC 2.7.2.1). Catalysed by acetate kinase: ackA (DWB77_02496).
- Acetyl phosphate <=> Acetyl-CoA. Acetyl-CoA + Orthophosphate <=> CoA + Acetyl phosphate (R00230, EC 2.3.1.8). Catalysed by phosphate acetyltransferase: pta (DWB77_02495).
- Acetate <=> Acetyl-CoA. ATP + Acetate + CoA <=> AMP + Diphosphate + Acetyl-CoA (R00235, EC 6.2.1.1). Catalysed by acetyl-CoA synthetase: acsA_1 (DWB77_04212).
- (2R)-3-Sulfolactate => 3-Sulfopyruvate. (2R)-3-Sulfolactate + NAD+ <=> 3-Sulfopyruvate + NADH + H+ (R07136, EC 1.1.1.37). Catalysed by malate dehydrogenase: mdh.
- D-Fructose 1,6-bisphosphate => D-Fructose 6-phosphate. D-Fructose 1,6-bisphosphate + H2O <=> D-Fructose 6-phosphate + Orthophosphate (R00762, EC 3.1.3.11). Catalysed by fructose-1,6-bisphosphatase II: glpX (DWB77_02901).
- L-Serine => 5,10-Methylenetetrahydromethanopterin. L-Serine + 5,6,7,8-Tetrahydromethanopterin <=> 5,10-Methylenetetrahydromethanopterin + Glycine + H2O (R09099, EC 2.1.2.1). Catalysed by glycine hydroxymethyltransferase: glyA_1, glyA2, glyA_2, glyA_3.
- 2-Phospho-D-glycerate <=> 3-Phospho-D-glycerate (R01518, EC 5.4.2.11). Catalysed by 2,3-bisphosphoglycerate-dependent phosphoglycerate mutase: gpmA_2 (DWB77_03629).
- Phosphoenolpyruvate => Enolpyruvoyl-2-diphospho-5'-guanosine. Phosphoenolpyruvate + GTP <=> Enolpyruvoyl-2-diphospho-5'-guanosine + Diphosphate (R12646, EC 2.7.7.105). Catalysed by 2-phospho-L-lactate/phosphoenolpyruvate guanylyltransferase: cofC_2.
- Enolpyruvoyl-2-diphospho-5'-guanosine + 7,8-Didemethyl-8-hydroxy-5-deazariboflavin => Dehydro coenzyme F420-0. Enolpyruvoyl-2-diphospho-5'-guanosine + 7,8-Didemethyl-8-hydroxy-5-deazariboflavin <=> GMP + Dehydro coenzyme F420-0 (R12648, EC 2.7.8.28). Catalysed by LPPG:FO 2-phospho-L-lactate transferase: cofD.
- Dehydro coenzyme F420-0 => Coenzyme F420-0. Coenzyme F420-0 + FMN <=> Dehydro coenzyme F420-0 + Reduced FMN (R12720, EC 1.3.8.17). Catalysed by dehydro coenzyme F420 reductase / coenzyme F420-0:L-glutamate ligase / coenzyme F420-1:gamma-L-glutamate ligase: fbiB_2.
- Formate => CO2. Formate + NAD+ <=> H+ + CO2 + NADH (R00519, EC 1.17.1.9). Catalysed by formate dehydrogenase major subunit: fdoG (DWB77_07051); formate dehydrogenase iron-sulfur subunit: fdnH (DWB77_07050).
- S-(Hydroxymethyl)glutathione => S-Formylglutathione. S-(Hydroxymethyl)glutathione + NAD+ <=> S-Formylglutathione + NADH + H+ (R06983, EC 1.1.1.284). Catalysed by S-(hydroxymethyl)glutathione dehydrogenase / alcohol dehydrogenase: DWB77_05404, DWB77_06018.

The pathway described above: Methane metabolism - Streptomyces hundungensis
KEGG pathway shun00680
Class: Metabolism > Energy metabolism

Methane is metabolized principally by methanotrophs and methanogens in the global carbon cycle. Methanotrophs consume methane as the only source of carbon, while methanogens produce methane as a metabolic byproduct. Methylotrophs, which are microorganisms that can obtain energy for growth by oxidizing one-carbon compounds, such as methanol and methane, are situated between methanotrophs and methanogens. Methanogens can obtain energy for growth by converting a limited number of substrates to methane under anaerobic conditions. Three types of methanogenic pathways are known: CO2 to methane, methanol to methane, and acetate to methane. Methanogens use 2-mercaptoethanesulfonate (CoM; coenzyme M) as the terminal methyl carrier in methanogenesis and have four enzymes for CoM biosynthesis. Coenzyme B-Coenzyme M heterodisulfide reductase (Hdr), requiring for the final reaction steps of methanogenic pathway, is divided into two types: cytoplasmic HdrABC in most methanogens and membrane-bound HdrED in Methanosarcina species. In methanotrophs and methyltrophs methane is oxidized to form formaldehyde, which is at the diverging point for further oxidation to CO2 for energy source and assimilation for biosynthesis. There are three pathways that convert formaldehyde to C2 or C3 compounds: serine pathway, ribulose monophosphate pathway, and xylulose monophosphate pathway. The first two pathways are found in prokaryotes and the third is found in yeast. As a special case of methylotrophs, various amines can be used as carbon sources in trimethylamine metabolism.

Modules complete in this genome:
- Serine biosynthesis, glycerate-3P => serine (M00020)
